3-deoxy-D-manno-octulosonate biosynthesis in Stieleria varia

Class: Carbohydrate biosynthesis. Proteins placed by automatic annotation (unreviewed entries).

Sub-pathway: 3-deoxy-D-manno-octulosonate from D-ribulose 5-phosphate
Step 2 of 3: 3-deoxy-8-phosphooctulonate synthase (EC 2.5.1.55). Genes: kdsA (Pla52n_67680, A0A5C5ZQE9)
  D-arabinose 5-phosphate + phosphoenolpyruvate + H2O = 3-deoxy-alpha-D-manno-2-octulosonate-8-phosphate + phosphate [RHEA:14053]
